AGORA2 Yersinia enterocolitica subsp palearctica YE P4: Folate metabolism
Organism: Yersinia enterocolitica subsp palearctica YE P4
30 reactions and 34 genes.

1. 4-amino-4-deoxychorismate synthase, EC 2.6.1.85
   chorismate + L-glutamine -> 4-amino-4-deoxychorismate + L-glutamate  (cytosol)
   Genes: 1329364.3.3213_21.peg or 1329364.3.645_22.peg

2. 4-aminobenzoate synthase, EC 4.1.3.38
   4-amino-4-deoxychorismate -> 4-Aminobenzoate + H+ + Pyruvate  (cytosol)
   Genes: 1329364.3.535.peg

3. dihydropteroate synthase, EC 2.5.1.15
   2-Amino-4-hydroxy-6-hydroxymethyl-7,8-dihydropteridine + 4-Aminobenzoate -> Dihydropteroate + H2O  (cytosol)
   Genes: (WP_005156282.1 or YEP4_RS03200) or WP_005159903.1

4. dihydrofolate synthase, EC 6.3.2.12
   ATP + Dihydropteroate + L-glutamate -> ADP + 7,8-Dihydrofolate + H+ + phosphate  (cytosol)
   Genes: 1329364.3.182_11_19.peg

5. dihydrofolate reductase, EC 1.5.1.3
   7,8-Dihydrofolate + NADP+ <-> Folate + NADPH  (cytosol)
   Genes: WP_005159247.1 or YEP4_RS02295 or WP_005156972.1

6. Dihydrofolate Reductase, EC 1.5.1.3
   7,8-Dihydrofolate + H+ + NADPH <-> NADP+ + 5,6,7,8-Tetrahydrofolate  (cytosol)
   Genes: 1329364.3.3829_12.peg

7. 5-Formyltetrahydrofolate:L-glutamate N-formiminotransferase
   5-formyltetrahydrofolate(2-) + L-glutamate <-> H+ + N-Formyl-L-glutamate + 5,6,7,8-Tetrahydrofolate  (cytosol)
   Genes: WP_005166397.1 or YEP4_RS04895

8. TetrahydrofolateL-glutamate gamma-ligase (ADP-forming), EC 6.3.2.17
   ATP + L-glutamate + 5,6,7,8-Tetrahydrofolate -> ADP + H+ + phosphate + Tetrahydrofolyl-[Glu](2)  (cytosol)
   Genes: 1329364.3.182_11_19.peg

9. Formate-Tetrahydrofolate Ligase, EC 6.3.2.17
   ATP + Formate + 5,6,7,8-Tetrahydrofolate -> 10-Formyltetrahydrofolate + ADP + phosphate  (cytosol)
   Genes: YEP4_RS15280 or WP_005164795.1

10. Folylpolyglutamate Synthetase (10Fthf), EC 6.3.2.17
   10-Formyltetrahydrofolate + ATP + 4 L-glutamate -> 10-formyltetrahydrofolate-[Glu](5) + ADP + 3 H2O + H+ + phosphate  (cytosol)
   Genes: YEP4_RS19065 and YEP4_RS19065

11. formyltetrahydrofolate deformylase, EC 3.5.1.10
   10-Formyltetrahydrofolate + H2O -> Formate + H+ + 5,6,7,8-Tetrahydrofolate  (cytosol)
   Genes: YEP4_RS14895 or WP_005166151.1

12. Glutamate formiminotransferase (EC 2.1.2.5) @ Glutamate formyltransferase
   5-Formiminotetrahydrofolate + L-glutamate <-> N-Formimidoyl-L-glutamate + H+ + 5,6,7,8-Tetrahydrofolate  (cytosol)
   Genes: YEP4_RS04895 or WP_005166397.1

13. Glycine Cleavage System, EC 2.1.2.10
   Glycine + NAD+ + 5,6,7,8-Tetrahydrofolate -> CO2 + 5,10-Methylenetetrahydrofolate + NADH + Ammonium  (cytosol)
   Genes: WP_005158525.1 or (WP_005162140.1 or YEP4_RS00020)

14. methylenetetrahydrofolate reductase NADPH2, EC 1.5.1.20
   5-Methyltetrahydrofolate + NADP+ <-> 2 H+ + 5,10-Methylenetetrahydrofolate + NADPH  (cytosol)
   Genes: WP_005163851.1 or YEP4_RS07265

15. Methylenetetrahydrofolate Dehydrogenase (NADP), EC 1.5.1.5
   5,10-Methylenetetrahydrofolate + NADP+ <-> 5,10-Methenyltetrahydrofolate + NADPH  (cytosol)
   Genes: YEP4_RS11085 and YEP4_RS11085

16. aminomethyltransferase
   5-formyltetrahydrofolate(2-) + H+ <-> H2O + 5,10-Methenyltetrahydrofolate  (cytosol)
   Genes: WP_005162140.1 or YEP4_RS00020

17. Methenyltetrahydrofolate Cyclohydrolase, EC 3.5.4.9
   H2O + 5,10-Methenyltetrahydrofolate <-> 10-Formyltetrahydrofolate + H+  (cytosol)
   Genes: (YEP4_RS15280 or WP_005164795.1) or (YEP4_RS11085 and YEP4_RS11085)

18. rxn03005
   N2-Formyl-N1-(5-phospho-D-ribosyl)glycinamide + 2 H+ + 5,6,7,8-Tetrahydrofolate <-> N1-(5-Phospho-D-ribosyl)glycinamide + H2O + 5,10-Methenyltetrahydrofolate  (cytosol)
   Genes: WP_005162140.1 or YEP4_RS00020

19. dihydropteroate synthase, EC 2.5.1.15
   2-Amino-4-hydroxy-6-hydroxymethyl-7,8-dihydropteridine diphosphate + 4-Aminobenzoate -> Dihydropteroate + Diphosphate  (cytosol)
   Genes: 1329364.3.3633.peg

20. alkaline phosphatase (Dihydroneopterin), EC 3.1.3.1
   7,8-dihydroneopterin 3-triphosphate(4-) + 3 H2O -> Dihydroneopterin + 2 H+ + 3 phosphate  (cytosol)
   Genes: WP_005160894.1 or YEP4_RS19015 or YEP4_RS15735

21. dihydroneopterin aldolase, EC 4.1.2.25
   Dihydroneopterin -> 2-Amino-4-hydroxy-6-hydroxymethyl-7,8-dihydropteridine + glycolaldehyde  (cytosol)
   Genes: 1329364.3.2478_7.peg

22. 2-amino-4-hydroxy-6-hydroxymethyldihydropteridine diphosphokinase, EC 2.7.6.3
   2-Amino-4-hydroxy-6-hydroxymethyl-7,8-dihydropteridine + ATP -> 2-Amino-4-hydroxy-6-hydroxymethyl-7,8-dihydropteridine diphosphate + AMP + H+  (cytosol)
   Genes: 1329364.3.3929.peg

23. Meso-diaminopimelate D-dehydrogenase, EC 1.4.1.16
   meso-2,6-Diaminoheptanedioate + H2O + NADP+ <-> H+ + L-2-Amino-6-oxopimelate + NADPH + Ammonium  (cytosol)
   Genes: 1329364.3.4034.peg

24. Dihydroneopterin triphosphate pyrophosphatase, EC 3.6.1.-
   7,8-dihydroneopterin 3-triphosphate(4-) + H2O -> Dihydroneopterin monophosphate + H+ + Diphosphate  (cytosol)

25. Dihydroneopterin monophosphate dephosphorylase, EC 3.6.1.-
   Dihydroneopterin monophosphate + H2O -> Dihydroneopterin + phosphate  (cytosol)

26. 5-Formethyltetrahydrofolate Cyclo-Ligase, EC 6.3.3.2
   5-formyltetrahydrofolate(2-) + ATP -> ADP + 5,10-Methenyltetrahydrofolate + phosphate  (cytosol)
   Genes: WP_005164106.1 or YEP4_RS01725

27. GTP 7, 8-8, 9-Dihydrolase, EC 3.5.4.16
   GTP + H2O -> Formamidopyrimidine nucleoside triphosphate  (cytosol)
   Genes: YEP4_RS12260

28. Formamidopyrimidine Nucleoside Triphosphate 7, 8-8, 9-Dihydrolase, EC 3.5.4.16
   Formamidopyrimidine nucleoside triphosphate + H2O -> 2,5-Diaminopyrimidine nucleoside triphosphate + Formate + H+  (cytosol)
   Genes: YEP4_RS12260

29. GTP 7, 8-8, 9-Dihydrolase, EC 3.5.4.16
   2,5-Diaminopyrimidine nucleoside triphosphate -> 2,5-Diamino-6-(5-triphosphoryl-3,4-trihydroxy-2-oxopentyl)- amino-4-oxopyrimidine  (cytosol)
   Genes: YEP4_RS12260

30. 2-Amino-4-Hydroxy-6- (Erythro-1, 2, 3-Trihydroxypropyl) Dihydropteridine Triphosphate 7, 8-8, 9-Dihydrolase, EC 3.5.4.16
   7,8-dihydroneopterin 3-triphosphate(4-) + H2O -> 2,5-Diamino-6-(5-triphosphoryl-3,4-trihydroxy-2-oxopentyl)- amino-4-oxopyrimidine  (cytosol)
   Genes: YEP4_RS12260

Genes: WP_005166397.1, YEP4_RS04895, 1329364.3.535.peg, 1329364.3.3213_21.peg, 1329364.3.645_22.peg, WP_005160894.1, YEP4_RS19015, YEP4_RS15735, 1329364.3.4034.peg, WP_005159247.1, YEP4_RS02295, WP_005156972.1, 1329364.3.3829_12.peg, 1329364.3.182_11_19.peg, 1329364.3.2478_7.peg, WP_005156282.1, YEP4_RS03200, WP_005159903.1, 1329364.3.3633.peg, WP_005162140.1, YEP4_RS00020, YEP4_RS19065, WP_005164106.1, YEP4_RS01725, YEP4_RS14895, WP_005166151.1, YEP4_RS15280, WP_005164795.1, WP_005158525.1, 1329364.3.3929.peg, WP_005163851.1, YEP4_RS07265, YEP4_RS11085, YEP4_RS12260